Protoporphyrin-IX biosynthesis in Porphyra umbilicalis

Class: Porphyrin-containing compound metabolism. Proteins placed by automatic annotation (unreviewed entries).

Sub-pathway: 5-aminolevulinate from L-glutamyl-tRNA(Glu)
Step 1 of 2: glutamyl-tRNA reductase (EC 1.2.1.70). Genes: BU14_0192s0006 (A0A1X6P649)
  (S)-4-amino-5-oxopentanoate + tRNA(Glu) + NADP(+) = L-glutamyl-tRNA(Glu) + NADPH + H(+) [RHEA:12344]

Sub-pathway: coproporphyrinogen-III from 5-aminolevulinate
Step 1 of 4: porphobilinogen synthase (EC 4.2.1.24). Genes: BU14_0111s0021 (A0A1X6PBV8)
  2 5-aminolevulinate = porphobilinogen + 2 H2O + H(+) [RHEA:24064]
Step 4 of 4: uroporphyrinogen decarboxylase (EC 4.1.1.37). Genes: BU14_0482s0015 (A0A1X6NTT6)
  uroporphyrinogen III + 4 H(+) = coproporphyrinogen III + 4 CO2 [RHEA:19865]

Sub-pathway: protoporphyrin-IX from protoporphyrinogen-IX
Step 1 of 1: protoporphyrinogen oxidase (EC 1.3.3.4). Genes: BU14_0215s0022 (A0A1X6P504)
  protoporphyrinogen IX + 3 O2 = protoporphyrin IX + 3 H2O2 [RHEA:25576]

Not placed at a step:
Other members. Genes: BU14_0530s0004 (A0A1X6NS73), BU14_0288s0012 (A0A1X6P0R9), BU14_0022s0092 (A0A1X6PKK3), BU14_0014s0112 (A0A1X6PLL3)
